MapMan bin: RNA processing > mRNA silencing
Species: Setaria italica
Database: MapMan bin assignment (PLAZA 5.0)
Identifier: 16.9
Parent bin: RNA processing
Child terms with annotated genes: RNA processing > mRNA silencing > transacting siRNA pathway (10); RNA processing > mRNA silencing > miRNA pathway (26); RNA processing > mRNA silencing > miRNA/siRNA methyltransferase (HEN1) (1)

RNA processing > mRNA silencing > transacting siRNA pathway (10):
Seita.1G254800, Seita.2G205300, Seita.3G254300, Seita.5G184800, Seita.5G334700, Seita.6G025000, Seita.6G025100, Seita.7G162200, Seita.9G122500, Seita.9G461000

RNA processing > mRNA silencing > miRNA pathway (26):
Seita.1G378700, Seita.8G016900, Seita.4G225900, Seita.3G199800, Seita.4G077100, Seita.5G164900, Seita.2G084800, Seita.4G243800, Seita.9G562200, Seita.9G278100, Seita.5G379800, Seita.8G016700, Seita.1G108100, Seita.7G201100, Seita.5G379500, Seita.7G329000, Seita.3G070600, Seita.9G513400, Seita.7G264700, Seita.3G276000, Seita.1G328600, Seita.5G358600, Seita.4G147100, Seita.6G214600, Seita.4G288700,
Seita.1G089000

RNA processing > mRNA silencing > miRNA/siRNA methyltransferase (HEN1) (1):
Seita.2G042500
